# Pentose phosphate pathway - Cenarchaeum symbiosum
KEGG pathway csy00030
Organism: Cenarchaeum symbiosum (Prokaryotes > Archaea > Nitrososphaerota > Cenarchaeum)
Derived from the reference map by orthology, which does not show that the pathway is active here.
Class: Metabolism > Carbohydrate metabolism

The pentose phosphate pathway is a process of glucose turnover that produces NADPH as reducing equivalents and pentoses as essential parts of nucleotides. There are two different phases in the pathway. One is irreversible oxidative phase in which glucose-6P is converted to ribulose-5P by oxidative decarboxylation, and NADPH is generated. The other is reversible non-oxidative phase in which phosphorylated sugars are interconverted to generate xylulose-5P, ribulose-5P, and ribose-5P. Phosphoribosyl pyrophosphate (PRPP) formed from ribose-5P is an activated compound used in the biosynthesis of histidine and purine/pyrimidine nucleotides. This pathway map also shows the Entner-Doudoroff pathway where 6-P-gluconate is dehydrated and then cleaved into pyruvate and glyceraldehyde-3P.

Pentose phosphate pathway (Pentose phosphate cycle) (module M00004, partly present):
1. beta-D-Glucose 6-phosphate => D-Glucono-1,5-lactone 6-phosphate. Reaction R02736 or R10907. No gene is listed for this step.
2. D-Glucono-1,5-lactone 6-phosphate => 6-Phospho-D-gluconate. Reaction R02035. No gene is listed for this step.
3. 6-Phospho-D-gluconate => D-Ribulose 5-phosphate. Reaction R01528 or R10221. No gene is listed for this step.
4. D-Ribulose 5-phosphate <=> D-Xylulose 5-phosphate. Reaction R01529. No gene is listed for this step.
5. From the product of step 3: D-Ribulose 5-phosphate <=> D-Ribose 5-phosphate. D-Ribose 5-phosphate <=> D-Ribulose 5-phosphate (R01056, EC 5.3.1.6). Catalysed by ribose 5-phosphate isomerase A: CENSYa_0034.
6. D-Ribose 5-phosphate + D-Xylulose 5-phosphate <=> Sedoheptulose 7-phosphate + D-Glyceraldehyde 3-phosphate. Sedoheptulose 7-phosphate + D-Glyceraldehyde 3-phosphate <=> D-Ribose 5-phosphate + D-Xylulose 5-phosphate (R01641, EC 2.2.1.1). Catalysed by transketolase: CENSYa_0086, CENSYa_0087.
7. Sedoheptulose 7-phosphate + D-Glyceraldehyde 3-phosphate <=> D-Erythrose 4-phosphate + D-Fructose 6-phosphate (R08575, EC 2.2.1.2). Catalysed by transaldolase: CENSYa_0088.
8. D-Erythrose 4-phosphate + D-Xylulose 5-phosphate <=> D-Fructose 6-phosphate + D-Glyceraldehyde 3-phosphate. D-Fructose 6-phosphate + D-Glyceraldehyde 3-phosphate <=> D-Erythrose 4-phosphate + D-Xylulose 5-phosphate (R01067, EC 2.2.1.1). Catalysed by transketolase: CENSYa_0086, CENSYa_0087.
9. D-Fructose 6-phosphate <=> alpha-D-Glucose 6-phosphate. alpha-D-Glucose 6-phosphate <=> D-Fructose 6-phosphate (R13199, EC 5.3.1.9). Catalysed by glucose/mannose-6-phosphate isomerase: CENSYa_0590.
10. alpha-D-Glucose 6-phosphate <=> beta-D-Glucose 6-phosphate (R02739, EC 5.3.1.9). Catalysed by glucose/mannose-6-phosphate isomerase: CENSYa_0590.

Further reactions:
  D-Fructose 1,6-bisphosphate <=> D-Glyceraldehyde 3-phosphate. D-Fructose 1,6-bisphosphate <=> Glycerone phosphate + D-Glyceraldehyde 3-phosphate (R01068, EC 4.1.2.13). Catalysed by fructose 1,6-bisphosphate aldolase/phosphatase: CENSYa_0564; fructose-bisphosphate aldolase / 2-amino-3,7-dideoxy-D-threo-hept-6-ulosonate synthase: CENSYa_0200.
  D-Ribose 5-phosphate <=> 5-Phospho-alpha-D-ribose 1-diphosphate. ATP + D-Ribose 5-phosphate <=> AMP + 5-Phospho-alpha-D-ribose 1-diphosphate (R01049, EC 2.7.6.1). Catalysed by ribose-phosphate pyrophosphokinase: CENSYa_1869.
  D-Fructose 1,6-bisphosphate => D-Fructose 6-phosphate. D-Fructose 1,6-bisphosphate + H2O <=> D-Fructose 6-phosphate + Orthophosphate (R00762, EC 3.1.3.11). Catalysed by fructose 1,6-bisphosphate aldolase/phosphatase: CENSYa_0564.
  alpha-D-Glucose 6-phosphate <=> beta-D-Fructose 6-phosphate (R02740, EC 5.3.1.9). Catalysed by glucose/mannose-6-phosphate isomerase: CENSYa_0590.
  D-Glycerate => 2-Phospho-D-glycerate. D-Glycerate + ATP <=> 2-Phospho-D-glycerate + ADP (R08572, EC 2.7.1.165). Catalysed by glycerate 2-kinase: CENSYa_0799.
  alpha-D-Ribose 1-phosphate <=> D-Ribose 5-phosphate (R01057, EC 5.4.2.2). Catalysed by phosphomannomutase / phosphoglucomutase: CENSYa_0292.

Compounds on the reference map, across all species:
Pyruvate; D-Glucose; D-Fructose 6-phosphate; D-Ribose 5-phosphate; D-Glyceraldehyde 3-phosphate; 5-Phospho-alpha-D-ribose 1-diphosphate; D-Ribose; 3-Phospho-D-glycerate; D-Glucono-1,5-lactone; D-Ribulose 5-phosphate; 2-Dehydro-3-deoxy-D-gluconate; beta-D-Glucose; D-Xylulose 5-phosphate; D-Gluconic acid; D-Glycerate; D-Erythrose 4-phosphate; 6-Phospho-D-gluconate; D-Fructose 1,6-bisphosphate; D-Glyceraldehyde; alpha-D-Ribose 1-phosphate; 2-Phospho-D-glycerate; alpha-D-Glucose 6-phosphate; 2-Deoxy-D-ribose 1-phosphate; 2-Deoxy-D-ribose 5-phosphate; D-Ribose 1,5-bisphosphate; beta-D-Glucose 6-phosphate; D-Ribulose 1,5-bisphosphate; 6-Phospho-2-dehydro-D-gluconate; D-Glucono-1,5-lactone 6-phosphate; Deoxyribose; Sedoheptulose; 2-Amino-2-deoxy-D-gluconate; 2-Dehydro-3-deoxy-6-phospho-D-gluconate; Sedoheptulose 7-phosphate; D-arabino-Hex-3-ulose 6-phosphate; 2-Keto-D-gluconic acid; D-Glucosaminate-6-phosphate

Modules complete in this genome:
  PRPP biosynthesis, ribose-5P => PRPP (M00005)

Related pathways:
  Glycolysis / Gluconeogenesis; Galactose metabolism; Purine metabolism; Pyrimidine metabolism; Histidine metabolism; Glyoxylate and dicarboxylate metabolism; Vitamin B6 metabolism
